Organism: Sphingobium vermicomposti. Proteins placed by automatic annotation (unreviewed entries).

Sub-pathway: pyridoxine 5'-phosphate from D-erythrose 4-phosphate
Step 4 of 5: 4-hydroxythreonine-4-phosphate dehydrogenase (EC 1.1.1.262). Genes: pdxA (FHS54_002141, A0A846M5F9)
  4-(phosphooxy)-L-threonine + NAD(+) = 3-amino-2-oxopropyl phosphate + CO2 + NADH [RHEA:32275]
Step 5 of 5: pyridoxine 5'-phosphate synthase (EC 2.6.99.2). Genes: pdxJ (FHS54_000684, A0A846MD82)
  3-amino-2-oxopropyl phosphate + 1-deoxy-D-xylulose 5-phosphate = pyridoxine 5'-phosphate + phosphate + 2 H2O + H(+) [RHEA:15265]

Pathway: pyridoxine 5'-phosphate biosynthesis (cofactor biosynthesis) in Sphingobium vermicomposti.
